Pathway: Sphingolipid metabolism - Chryseobacterium sp. StRB126
KEGG pathway chz00600
Organism: Chryseobacterium sp. StRB126 (Prokaryotes > Bacteria > Bacteroidota > Chryseobacterium)
Genes are placed on KEGG's reference pathway by orthology. The organism may not use every step.
Class: Metabolism > Lipid metabolism

[Reactions]
* Glucosylceramide => N-Acylsphingosine. Glucosylceramide + H2O <=> D-Glucose + N-Acylsphingosine (R01498, EC 3.2.1.45). Catalysed by glucosylceramidase: CHSO_2275, srfJ (CHSO_2278).
* Gangliotriaosylceramide-II3 sulfate => Lactosylceramide sulfate. Gangliotriaosylceramide-II3 sulfate + H2O <=> Lactosylceramide sulfate + N-Acetyl-D-galactosamine (R12963, EC 3.2.1.52). Catalysed by hexosaminidase: nagZ (CHSO_1655).
* Globoside => alpha-D-Galactosyl-(1->4)-beta-D-galactosyl-(1->4)-beta-D-glucosyl-(1<->1)-ceramide. alpha-D-Galactosyl-(1->4)-beta-D-galactosyl-(1->4)-beta-D-glucosyl-(1<->1)-ceramide + N-Acetyl-D-galactosamine <=> Globoside + H2O (R04184, EC 3.2.1.52). Catalysed by hexosaminidase: nagZ.
* N-Acetyl-D-galactosaminyl-(N-acetylneuraminyl)-D-galactosyl-D-glucosylceramide => GM3. N-Acetyl-D-galactosaminyl-(N-acetylneuraminyl)-D-galactosyl-D-glucosylceramide + H2O <=> GM3 + N-Acetyl-D-galactosamine (R04586, EC 3.2.1.52). Catalysed by hexosaminidase: nagZ.
* GA2 => Lactosylceramide. GA2 + H2O <=> Lactosylceramide + N-Acetyl-D-galactosamine (R03492, EC 3.2.1.52). Catalysed by hexosaminidase: nagZ.
* D-Glucosylsphingosine => Sphingosine. D-Glucosylsphingosine + H2O <=> D-Glucose + Sphingosine (R13178, EC 3.2.1.45). Catalysed by glucosylceramidase: CHSO_2275, srfJ.
